Pathway: RNA degradation - Corynebacterium matruchotii
KEGG pathway cmat03018
Organism: Corynebacterium matruchotii (Prokaryotes > Bacteria > Actinomycetota > Corynebacterium)
Derived from the reference map by orthology, which does not show that the pathway is active here.
Only part of this genome's gene assignments is listed here.
Class: Genetic Information Processing > Folding, sorting and degradation

The correct processing, quality control and turnover of cellular RNA molecules are critical to many aspects in the expression of genetic information. In eukaryotes, two major pathways of mRNA decay exist and both pathways are initiated by poly(A) shortening of the mRNA. In the 5' to 3' pathway, this is followed by decapping which then permits the 5' to 3' exonucleolytic degradation of transcripts. In the 3' to 5' pathway, the exosome, a large multisubunit complex, plays a key role. The exosome exists in archaeal cells, too. In bacteria, endoribonuclease E, a key enzyme involved in RNA decay and processing, organizes a protein complex called degradosome. RNase E or R interacts with the phosphate-dependent exoribonuclease polynucleotide phosphorylase, DEAD-box helicases, and additional factors in the RNA-degrading complex.

## Genes
HBA49_01515: polyribonucleotide nucleotidyltransferase [K00962; EC 2.7.7.8]
eno (HBA49_11105): phosphopyruvate hydratase [K01689; EC 4.2.1.11]
rho (HBA49_11935): transcription termination factor Rho [K03628]
dnaK (HBA49_05595): molecular chaperone DnaK [K04043]
groL (HBA49_05070): chaperonin GroEL [K04077; EC 5.6.1.7]
groL (HBA49_09470): chaperonin GroEL [K04077; EC 5.6.1.7]
HBA49_11665: DEAD\/DEAH box helicase [K05592; EC 5.6.2.7]
HBA49_03415: translation initiation factor IF-2 N-terminal domain-containing protein [K08300; EC 3.1.26.12]
HBA49_01495: ribonuclease J [K12574; EC 3.1.-.-]
ppk2 (HBA49_05050): polyphosphate kinase 2 [K22468; EC 2.7.4.34]
ppk2 (HBA49_10930): polyphosphate kinase 2 [K22468; EC 2.7.4.34]
